Pathway: Cysteine and methionine metabolism - Hydrogenovibrio thermophilus
KEGG pathway htr00270
Organism: Hydrogenovibrio thermophilus (Prokaryotes > Bacteria > other Gammaproteobacteria > Hydrogenovibrio)
The steps and any description are KEGG's general ones. This genome's genes are matched to them by orthology.
Class: Metabolism > Amino acid metabolism

Methionine biosynthesis, aspartate => homoserine => methionine (module M00017, partly present)
1) L-Aspartate => 4-Phospho-L-aspartate. ATP + L-Aspartate <=> ADP + 4-Phospho-L-aspartate (R00480, EC 2.7.2.4). Catalysed by aspartate kinase: EPV75_03220, EPV75_08520.
2) 4-Phospho-L-aspartate => L-Aspartate 4-semialdehyde. L-Aspartate 4-semialdehyde + Orthophosphate + NADP+ <=> 4-Phospho-L-aspartate + NADPH + H+ (R02291, EC 1.2.1.11). Catalysed by aspartate-semialdehyde dehydrogenase: EPV75_04555.
3) L-Aspartate 4-semialdehyde <=> L-Homoserine. L-Homoserine + NAD+ <=> L-Aspartate 4-semialdehyde + NADH + H+ (R01773, EC 1.1.1.3). Catalysed by homoserine dehydrogenase: EPV75_06910. Alternatively: L-Homoserine + NADP+ <=> L-Aspartate 4-semialdehyde + NADPH + H+ (R01775, EC 1.1.1.3). Catalysed by homoserine dehydrogenase: EPV75_06910.
4) L-Homoserine <=> O-Succinyl-L-homoserine. Succinyl-CoA + L-Homoserine <=> CoA + O-Succinyl-L-homoserine (R01777, EC 2.3.1.46). Catalysed by homoserine O-acetyltransferase/O-succinyltransferase: EPV75_10140.
5) O-Succinyl-L-homoserine => L-Cystathionine. Reaction R03260. No gene is listed for this step.
6) From the product of step 3: L-Homoserine => O-Phospho-L-homoserine. Reaction R01771. No gene is listed for this step.
7) O-Phospho-L-homoserine => L-Cystathionine. Reaction R13363. No gene is listed for this step.
8) L-Cystathionine => L-Homocysteine. L-Cystathionine + H2O <=> L-Homocysteine + Ammonia + Pyruvate (R01286, EC 4.4.1.13). Catalysed by cysteine-S-conjugate beta-lyase: EPV75_08320.
9) L-Homocysteine => L-Methionine. 5-Methyltetrahydrofolate + L-Homocysteine <=> Tetrahydrofolate + L-Methionine (R00946, EC 2.1.1.13). Catalysed by 5-methyltetrahydrofolate--homocysteine methyltransferase: EPV75_01190. Alternatively: 5-Methyltetrahydropteroyltri-L-glutamate + L-Homocysteine <=> Tetrahydropteroyltri-L-glutamate + L-Methionine (R04405, EC 2.1.1.14). Catalysed by 5-methyltetrahydropteroyltriglutamate--homocysteine methyltransferase: EPV75_12100.

Cysteine biosynthesis, methionine => cysteine (module M00609, partly present)
1) L-Methionine => S-Adenosyl-L-methionine. Orthophosphate + Diphosphate + S-Adenosyl-L-methionine <=> ATP + L-Methionine + H2O (R00177, EC 2.5.1.6). Catalysed by S-adenosylmethionine synthetase: EPV75_10040.
2) S-Adenosyl-L-methionine => S-Adenosyl-L-homocysteine. Reaction R10404. No gene is listed for this step.
3) S-Adenosyl-L-homocysteine => S-Ribosyl-L-homocysteine. S-Adenosyl-L-homocysteine + H2O <=> S-Ribosyl-L-homocysteine + Adenine (R00194, EC 3.2.2.9). Catalysed by adenosylhomocysteine nucleosidase: mtnN (EPV75_11710).
4) S-Ribosyl-L-homocysteine => L-Homocysteine. S-Ribosyl-L-homocysteine <=> (S)-4,5-Dihydroxypentane-2,3-dione + L-Homocysteine (R01291, EC 4.4.1.21). Catalysed by S-ribosylhomocysteine lyase: EPV75_11705.
5) L-Homocysteine => L-Cystathionine. Reaction R10305. No gene is listed for this step.
6) L-Cystathionine <=> L-Cysteine. Reaction R01001. No gene is listed for this step.

Further reactions
  S-Adenosyl-L-methionine => S-Adenosylmethioninamine. S-Adenosyl-L-methionine + H+ <=> S-Adenosylmethioninamine + CO2 (R00178, EC 4.1.1.50). Catalysed by S-adenosylmethionine decarboxylase: speD (EPV75_01865).
  S-Adenosylmethioninamine => 5'-Methylthioadenosine. S-Adenosylmethioninamine + Putrescine <=> 5'-Methylthioadenosine + Spermidine (R01920, EC 2.5.1.16). Catalysed by spermidine synthase: EPV75_01870.
  5'-Methylthioadenosine => 5-Methylthio-D-ribose. 5'-Methylthioadenosine + H2O <=> Adenine + 5-Methylthio-D-ribose (R01401, EC 3.2.2.9). Catalysed by adenosylhomocysteine nucleosidase: mtnN.
  5'-Methylthioadenosine => S-Methyl-5-thio-D-ribose 1-phosphate. 5'-Methylthioadenosine + Orthophosphate <=> Adenine + S-Methyl-5-thio-D-ribose 1-phosphate (R01402, EC 2.4.2.28). Catalysed by purine-nucleoside/S-methyl-5'-thioadenosine phosphorylase / adenosine deaminase: pgeF (EPV75_07425).
  S-Adenosyl-L-methionine => S-Adenosyl-L-homocysteine. S-Adenosyl-L-methionine + DNA cytosine <=> S-Adenosyl-L-homocysteine + 5-Methylcytosine in DNA (R04858, EC 2.1.1.37). Catalysed by DNA (cytosine-5)-methyltransferase 1: EPV75_05675.
  L-Serine <=> O-Acetyl-L-serine. L-Serine + Acetyl-CoA <=> O-Acetyl-L-serine + CoA (R00586, EC 2.3.1.30). Catalysed by serine O-acetyltransferase: cysE (EPV75_03730).
  Methanethiol => L-Methionine. O-Acetyl-L-homoserine + Methanethiol <=> L-Methionine + Acetate (R00651, EC 2.5.1.49). Catalysed by O-acetylhomoserine (thiol)-lyase: EPV75_08255.
  L-Homoserine => O-Acetyl-L-homoserine. Acetyl-CoA + L-Homoserine <=> CoA + O-Acetyl-L-homoserine (R01776, EC 2.3.1.31). Catalysed by homoserine O-acetyltransferase/O-succinyltransferase: EPV75_10140.
  O-Acetyl-L-homoserine => L-Homocysteine. O-Acetyl-L-homoserine + Hydrogen sulfide <=> L-Homocysteine + Acetate (R01287, EC 2.5.1.49). Catalysed by O-acetylhomoserine (thiol)-lyase: EPV75_08255.
  O-Acetyl-L-homoserine => L-Homocysteine. O-Acetyl-L-homoserine + Thiosulfate + Thioredoxin + H+ <=> L-Homocysteine + Sulfite + Thioredoxin disulfide + Acetate (R02026). Catalysed by O-acetylhomoserine (thiol)-lyase: EPV75_08255.
  2-Oxobutanoate <=> (S)-2-Aminobutanoate. (S)-2-Aminobutanoate + 2-Oxoglutarate <=> 2-Oxobutanoate + L-Glutamate (R10991, EC 2.6.1.42). Catalysed by branched-chain amino acid aminotransferase: EPV75_03290, ilvE (EPV75_04920).
  (S)-2-Aminobutanoate => gamma-L-Glutamyl-L-2-aminobutyrate. ATP + L-Glutamate + (S)-2-Aminobutanoate <=> ADP + Orthophosphate + gamma-L-Glutamyl-L-2-aminobutyrate (R10993, EC 6.3.2.2). Catalysed by glutamate---cysteine ligase: gshA (EPV75_10055).
  O-Succinyl-L-homoserine => L-Homocysteine. O-Succinyl-L-homoserine + Hydrogen sulfide <=> L-Homocysteine + Succinate (R01288, EC 2.5.1.-). Catalysed by O-succinylhomoserine sulfhydrylase: EPV75_04600.
  L-Cysteine <=> Pyruvate. L-Cysteine + H2O <=> Hydrogen sulfide + Pyruvate + Ammonia (R00782, EC 4.4.1.13). Catalysed by cysteine-S-conjugate beta-lyase: EPV75_08320.
  3-Sulfino-L-alanine => 3-Sulfinylpyruvate. 3-Sulfino-L-alanine + 2-Oxoglutarate <=> 3-Sulfinylpyruvate + L-Glutamate (R02619, EC 2.6.1.1). Catalysed by aspartate aminotransferase: EPV75_09410.
  L-Cysteine <=> Mercaptopyruvate. L-Cysteine + 2-Oxoglutarate <=> Mercaptopyruvate + Glutamate (R00896, EC 2.6.1.1). Catalysed by aspartate aminotransferase: EPV75_09410.
  L-Cysteate <=> 3-Sulfopyruvate. L-Cysteate + 2-Oxoglutarate <=> 3-Sulfopyruvate + L-Glutamate (R02433, EC 2.6.1.1). Catalysed by aspartate aminotransferase: EPV75_09410.
  L-Cystine => Thiocysteine. L-Cystine + H2O <=> Pyruvate + Ammonia + Thiocysteine (R02408, EC 4.4.1.13). Catalysed by cysteine-S-conjugate beta-lyase: EPV75_08320.
  O-Phospho-L-serine <=> 3-Phosphonooxypyruvate. O-Phospho-L-serine + 2-Oxoglutarate <=> 3-Phosphonooxypyruvate + L-Glutamate (R04173, EC 2.6.1.52). Catalysed by phosphoserine aminotransferase: serC (EPV75_06565).
  3-Phosphonooxypyruvate <=> 3-Phospho-D-glycerate. 3-Phospho-D-glycerate + NAD+ <=> 3-Phosphonooxypyruvate + NADH + H+ (R01513, EC 1.1.1.95). Catalysed by D-3-phosphoglycerate dehydrogenase / 2-oxoglutarate reductase: EPV75_03785.
  O-Acetyl-L-serine => S-Sulfo-L-cysteine. O-Acetyl-L-serine + Thiosulfate <=> S-Sulfo-L-cysteine + Acetate (R03132, EC 2.5.1.144). Catalysed by S-sulfo-L-cysteine synthase (O-acetyl-L-serine-dependent): cysM (EPV75_07190).
